# Other glycan degradation - Muribaculum intestinale
KEGG pathway pary00511
Organism: Muribaculum intestinale (Prokaryotes > Bacteria > Bacteroidota > Muribaculum)
Genes are placed on KEGG's reference pathway by orthology. The organism may not use every step.
Class: Metabolism > Glycan biosynthesis and metabolism

[Genes]
- A4V02_10375: sialidase [K01186; EC 3.2.1.18]
- A4V02_10395: hypothetical protein [K01186; EC 3.2.1.18]
- A4V02_09065: beta-galactosidase [K01190; EC 3.2.1.23]
- A4V02_11115: beta-galactosidase [K01190; EC 3.2.1.23]
- A4V02_13180: beta-galactosidase [K01190; EC 3.2.1.23]
- A4V02_02885: beta-N-acetylhexosaminidase [K12373; EC 3.2.1.52]
- A4V02_06695: beta-N-acetylhexosaminidase [K12373; EC 3.2.1.52]
- A4V02_08595: hypothetical protein [K12373; EC 3.2.1.52]
- A4V02_02555: hypothetical protein [K01206; EC 3.2.1.51]
- A4V02_00445: hypothetical protein [K15923; EC 3.2.1.51]
- A4V02_02400: hypothetical protein [K15923; EC 3.2.1.51]
